Cytoskeleton in muscle cells - Rhodomicrobium vannielii
KEGG pathway rva04820
Organism: Rhodomicrobium vannielii (Prokaryotes > Bacteria > Alphaproteobacteria > Rhodomicrobium)
Projected from a reference pathway through KEGG orthologs, so not all of it need apply to this organism.
Class: Cellular Processes > Cell motility

Genes
Rvan_0318: Collagen triple helix repeat-containing protein [K06236]
Rvan_1109: enolase [K01689; EC 4.2.1.11]
